Tricarboxylic acid cycle in Loxia curvirostra

Class: Carbohydrate metabolism. Proteins placed by automatic annotation (unreviewed entries).

Sub-pathway: isocitrate from oxaloacetate
Step 1 of 2: citrate synthase (unknown stereospecificity) (EC 2.3.3.16); citrate (Si)-synthase (EC 2.3.3.1). Genes: Cs (LOXCUR_R06109, A0A7K7JDM5)
  oxaloacetate + acetyl-CoA + H2O = citrate + CoA + H(+) [RHEA:16845]
Step 2 of 2: aconitate hydratase (EC 4.2.1.3). Genes: Aco2 (LOXCUR_R00483, A0A7K7IEB4)
  citrate = D-threo-isocitrate [RHEA:10336]

Sub-pathway: succinate from succinyl-CoA (ligase route)
Step 1 of 1: succinate--CoA ligase (ADP-forming) (EC 6.2.1.5). Genes: Sucla2 (LOXCUR_R13210, A0A7K7ISA4)
  succinate + ATP + CoA = succinyl-CoA + ADP + phosphate [RHEA:17661]
Step 1 of 1: succinate--CoA ligase (GDP-forming) (EC 6.2.1.4). Genes: Suclg2 (LOXCUR_R05263, A0A7K7IZP4)
  GTP + succinate + CoA = succinyl-CoA + GDP + phosphate [RHEA:22120]

Sub-pathway: fumarate from succinate (eukaryal route)
Step 1 of 1: succinate dehydrogenase (EC 1.3.5.1). Genes: Sdhb (LOXCUR_R02682, A0A7K7IN81)
  a quinone + succinate = fumarate + a quinol [RHEA:40523]

Sub-pathway: (S)-malate from fumarate
Step 1 of 1: fumarate hydratase (EC 4.2.1.2). Genes: Fh (LOXCUR_R05455, A0A7K7IPW9)
  (S)-malate = fumarate + H2O [RHEA:12460]
